Organism: Flavobacterium fluviale. Proteins placed by automatic annotation (unreviewed entries).

Sub-pathway: 2-dehydro-3-deoxy-D-gluconate from pectin
Step 1 of 5: pectinesterase (EC 3.1.1.11). Genes: HYN86_16835 (A0A344LW72), pelA (HYN86_17345, A0A344LWH0)
  [(1->4)-alpha-D-galacturonosyl methyl ester](n) + n H2O = [(1->4)-alpha-D-galacturonosyl](n) + n methanol + n H(+) [RHEA:22380]
Step 4 of 5: 5-dehydro-4-deoxy-D-glucuronate isomerase (EC 5.3.1.17). Genes: kduI (HYN86_17425, A0A344LWI4)
  5-dehydro-4-deoxy-D-glucuronate = 3-deoxy-D-glycero-2,5-hexodiulosonate [RHEA:23896]

Pathway: pectin degradation (glycan metabolism) in Flavobacterium fluviale.
